EMBL GEMs Legionella drancourtii LLAP12: Transport, extracellular
Organism: Legionella drancourtii LLAP12
30 reactions and 15 genes.
The model file names no subsystems; reactions are grouped by the subsystem or pathway that their identifiers have in BiGG, VMH, KEGG or MetaCyc, so a group may be only a fragment of its pathway.

- 4-Aminobutanoate [extracellular space] + H+ [extracellular space] ⇌ 4-Aminobutanoate [cytosol] + H+ [cytosol]. 4 aminobutyrate reversible transport in via proton symport, encoded by WP_006870310.1.
- Acetoacetate [extracellular space] + H+ [extracellular space] ⇌ Acetoacetate [cytosol] + H+ [cytosol]. Acetoacetate transport via proton symport, no gene assigned.
- Acetaldehyde [extracellular space] ⇌ Acetaldehyde [cytosol]. Acetaldehyde reversible transport, spontaneous (no gene).
- 2-Oxoglutarate [extracellular space] + H+ [extracellular space] ⇌ 2-Oxoglutarate [cytosol] + H+ [cytosol]. 2 oxoglutarate reversible transport via symport, encoded by WP_083821479.1.
- L-Alanine [extracellular space] + H+ [extracellular space] ⇌ L-Alanine [cytosol] + H+ [cytosol]. L alanine reversible transport via proton symport, encoded by WP_006871831.1.
- L-Arginine [extracellular space] + H+ [extracellular space] → L-Arginine [cytosol] + H+ [cytosol]. L arganine reversible transport via proton symport, encoded by WP_006869450.1 or WP_006870310.1.
- L-Aspartate [extracellular space] + 2 H+ [extracellular space] → L-Aspartate [cytosol] + 2 H+ [cytosol]. Aspartate transport via proton symport (2 H), encoded by WP_006869692.1.
- Benzoate [extracellular space] ⇌ Benzoate [cytosol]. Benzoate transport (diffusion), spontaneous (no gene).
- CO2 [extracellular space] ⇌ CO2 [cytosol]. CO2 transporter via diffusion, spontaneous (no gene).
- Ethanolamine [extracellular space] ⇌ Ethanolamine [cytosol]. Ethanolamine transport via diffusion  extracellular, no gene assigned.
- Fumarate [extracellular space] + 2 H+ [extracellular space] → Fumarate [cytosol] + 2 H+ [cytosol]. Fumarate transport via proton symport (2 H), encoded by WP_006869692.1.
- D-Glucose [extracellular space] + H+ [extracellular space] → D-Glucose [cytosol] + H+ [cytosol]. D-glucose transport in via proton symport, encoded by WP_006872344.1.
- Glycine [extracellular space] + H+ [extracellular space] ⇌ Glycine [cytosol] + H+ [cytosol]. Glycine reversible transport via proton symport, encoded by WP_006871831.1.
- H2O [extracellular space] ⇌ H2O [cytosol]. H2O transport via diffusion, spontaneous (no gene).
- Hydrogen sulfide [extracellular space] ⇌ Hydrogen sulfide [cytosol]. H2St, spontaneous (no gene).
- H+ [extracellular space] + Potassium [extracellular space] → H+ [cytosol] + Potassium [cytosol]. Potassium reversible transport  via proton symport, encoded by WP_006869311.1 or WP_040534201.1.
- H+ [extracellular space] + L-Lactate [extracellular space] ⇌ H+ [cytosol] + L-Lactate [cytosol]. L lactate reversible transport via proton symport, no gene assigned.
- H+ [extracellular space] + L-Lysine [extracellular space] → H+ [cytosol] + L-Lysine [cytosol]. L lysine reversible transport via proton symport, encoded by WP_006872095.1.
- 2 H+ [extracellular space] + L-Malate [extracellular space] → 2 H+ [cytosol] + L-Malate [cytosol]. Malate transport via proton symport (2 H), encoded by WP_006869692.1.
- Sodium [cytosol] + H+ [extracellular space] → H+ [cytosol] + Sodium [extracellular space]. Sodium proton antiporter  HNA is 11, encoded by WP_040535342.1.
- Ammonium [extracellular space] ⇌ Ammonium [cytosol]. Ammonia reversible transport, encoded by WP_006869572.1 (can also be spontaneous).
- Nitric oxide [extracellular space] ⇌ Nitric oxide [cytosol]. NO transport (diffusion), no gene assigned.
- O2 [extracellular space] ⇌ O2 [cytosol]. O2 transport  diffusion, spontaneous (no gene).
- H+ [extracellular space] + Phosphate [extracellular space] ⇌ H+ [cytosol] + Phosphate [cytosol]. Phosphate reversible transport via symport, encoded by WP_006869449.1 or WP_006872405.1.
- H+ [extracellular space] + L-Proline [extracellular space] ⇌ H+ [cytosol] + L-Proline [cytosol]. L proline reversible transport via proton symport, encoded by WP_006869213.1.
- Spermidine [cytosol] + H+ [extracellular space] → H+ [cytosol] + Spermidine [extracellular space]. Spermidine transport out via proton antiport, encoded by WP_006872262.1.
- 2 H+ [extracellular space] + Succinate [extracellular space] → 2 H+ [cytosol] + Succinate [cytosol]. Succinate transport via proton symport (2 H), encoded by WP_006869692.1.
- H+ [extracellular space] + Xanthosine [extracellular space] ⇌ H+ [cytosol] + Xanthosine [cytosol]. Xanthosine transport in via proton symport, no gene assigned.
- Ornithine [extracellular space] ⇌ Ornithine [cytosol]. Ornithine transport via diffusion, no gene assigned.
- Ornithine [cytosol] + Putrescine [extracellular space] ⇌ Putrescine [cytosol] + Ornithine [extracellular space]. Putrescine/ornithine antiporter, encoded by WP_006871831.1.